# ANKRD52
Organism: Homo sapiens

Predicted complexes listed under this subunit:
RNASEL, ANKRD52, ASB13, HIF1AN, ANKFY1 [hu.MAP3]
RNASEL, ANKDD1A, ANKRD52, ASB13, HIF1AN [hu.MAP3]
RNASEL, ANKDD1A, ANKRD52, ASB13, HIF1AN, ANKFY1 [hu.MAP3]
ZFP36L2, RNASEL, ANKDD1A, ANKRD52, FBF1, CASKIN1, ASB16, HIF1AN, ANKFY1 [hu.MAP3]